Protein glycosylation in Natronorubrum sulfidifaciens JCM 14089

Class: Protein modification. Proteins placed by automatic annotation (unreviewed entries).

Other members. Genes: C495_03085 (L9WJ89)
